Organism: Secale cereale
Source: MapMan bin assignment (PLAZA 5.0)

Genes assigned to this bin (10):
GWHGASIY021482, GWHGASIY029169, GWHGASIY029171, GWHGASIY029180, GWHGASIY034004, GWHGASIY037781, GWHGASIY037796, GWHGASIY039153, GWHGASIY039623, GWHGASIY043398

MapMan bin: Vesicle trafficking > post-Golgi trafficking > target membrane fusion > membrane fusion complexes > R-type SNARE longin components > VAMP7-group component
Identifier: 22.3.5.1.5.1
Parent bin: Vesicle trafficking > post-Golgi trafficking > target membrane fusion > membrane fusion complexes > R-type SNARE longin components
